LPS lipid A biosynthesis in Anoxybacillus ayderensis

Class: Bacterial outer membrane biogenesis. Proteins placed by automatic annotation (unreviewed entries).

Member: glucosamine-1-phosphate N-acetyltransferase (EC 2.3.1.157); UDP-N-acetylglucosamine diphosphorylase (EC 2.7.7.23). Genes: glmU (JV16_02326, A0A0D0HRK5)
  alpha-D-glucosamine 1-phosphate + acetyl-CoA = N-acetyl-alpha-D-glucosamine 1-phosphate + CoA + H(+) [RHEA:13725]
  N-acetyl-alpha-D-glucosamine 1-phosphate + UTP + H(+) = UDP-N-acetyl-alpha-D-glucosamine + diphosphate [RHEA:13509]
